A KEGG organism pathway
Organism: Thermoplasma volcanium (Prokaryotes > Archaea > Thermoplasmatota > Thermoplasma)
Derived from the reference map by orthology, which does not show that the pathway is active here.

[Reaction sequence 1]
1) GTP => (8S)-3',8-Cyclo-7,8-dihydroguanosine 5'-triphosphate. GTP + S-Adenosyl-L-methionine + Reduced acceptor <=> (8S)-3',8-Cyclo-7,8-dihydroguanosine 5'-triphosphate + 5'-Deoxyadenosine + L-Methionine + Acceptor (R09394, EC 4.1.99.22). Catalysed by GTP 3',8-cyclase: TVG1109522.
2) (8S)-3',8-Cyclo-7,8-dihydroguanosine 5'-triphosphate => Precursor Z. (8S)-3',8-Cyclo-7,8-dihydroguanosine 5'-triphosphate + H2O <=> Precursor Z + Diphosphate (R11372, EC 4.6.1.17). Catalysed by cyclic pyranopterin monophosphate synthase: TVG0764460.
3) Precursor Z => Molybdopterin. Precursor Z + 2 Thiocarboxy-[sulfur-carrier protein] <=> Molybdopterin + 2 Sulfur-carrier protein (R09395, EC 2.8.1.12). Catalysed by molybdopterin synthase catalytic subunit: TVG0086076.
4) Molybdopterin => Adenylated molybdopterin. ATP + Molybdopterin <=> Diphosphate + Adenylated molybdopterin (R09726, EC 2.7.7.75). Catalysed by molybdopterin adenylyltransferase: TVG0766116.
5) Adenylated molybdopterin => Molybdoenzyme molybdenum cofactor. Adenylated molybdopterin + Molybdate <=> Molybdoenzyme molybdenum cofactor + AMP + H2O (R09735, EC 2.10.1.1). Catalysed by molybdopterin molybdotransferase: TVG0553325, TVG0555211.

[Further reactions]
- 7,8-Dihydroneopterin => 6-(Hydroxymethyl)-7,8-dihydropterin. 7,8-Dihydroneopterin <=> Glycolaldehyde + 6-(Hydroxymethyl)-7,8-dihydropterin (R03504, EC 4.1.2.25). Catalysed by dihydroneopterin aldolase: TVG0753807.
- 6-(Hydroxymethyl)-7,8-dihydropterin => 6-Hydroxymethyl-7,8-dihydropterin diphosphate. ATP + 6-(Hydroxymethyl)-7,8-dihydropterin <=> AMP + 6-Hydroxymethyl-7,8-dihydropterin diphosphate (R03503, EC 2.7.6.3). Catalysed by 2-amino-4-hydroxy-6-hydroxymethyldihydropteridine diphosphokinase: TVG1525771.
- 6-(Hydroxymethyl)-7,8-dihydropterin => Dihydropteroate. 6-(Hydroxymethyl)-7,8-dihydropterin + 4-Aminobenzoate <=> Dihydropteroate + H2O (R03066, EC 2.5.1.15). Catalysed by dihydropteroate synthase: TVG0162982.
- 6-Hydroxymethyl-7,8-dihydropterin diphosphate => Dihydropteroate. 6-Hydroxymethyl-7,8-dihydropterin diphosphate + 4-Aminobenzoate <=> Diphosphate + Dihydropteroate (R03067, EC 2.5.1.15). Catalysed by dihydropteroate synthase: TVG0162982.
- Dihydropteroate => Dihydrofolate. ATP + Dihydropteroate + L-Glutamate <=> ADP + Orthophosphate + Dihydrofolate (R02237, EC 6.3.2.12, 6.3.2.17). Catalysed by dihydrofolate synthase / folylpolyglutamate synthase: TVG0771612.
- GTP => 2,5-Diamino-6-(5-phospho-D-ribosylamino)pyrimidin-4(3H)-one. GTP + 4 H2O <=> Formate + 2,5-Diamino-6-(5-phospho-D-ribosylamino)pyrimidin-4(3H)-one + 2 Orthophosphate (R00425, EC 3.5.4.25). Catalysed by GTP cyclohydrolase II: TVG0563044.
- 7,8-Dihydroneopterin 3'-triphosphate => 6-Carboxy-5,6,7,8-tetrahydropterin. 7,8-Dihydroneopterin 3'-triphosphate + H2O <=> 6-Carboxy-5,6,7,8-tetrahydropterin + Acetaldehyde + Triphosphate (R09959, EC 4.1.2.50). Catalysed by 6-pyruvoyltetrahydropterin/6-carboxytetrahydropterin synthase: TVG1150731.
- 6-Carboxy-5,6,7,8-tetrahydropterin => 7-Carboxy-7-carbaguanine. 6-Carboxy-5,6,7,8-tetrahydropterin <=> 7-Carboxy-7-carbaguanine + Ammonia (R10002, EC 4.3.99.3). Catalysed by 7-carboxy-7-deazaguanine synthase: TVG0308581.
- 7-Carboxy-7-carbaguanine => 7-Cyano-7-carbaguanine. 2 ATP + Ammonia + 7-Carboxy-7-carbaguanine <=> 2 AMP + 2 Diphosphate + 7-Cyano-7-carbaguanine (R09978, EC 6.3.4.20). Catalysed by 7-cyano-7-deazaguanine synthase: TVG1151458.
- 7,8-Dihydroneopterin 3'-triphosphate => 6-Pyruvoyltetrahydropterin. 7,8-Dihydroneopterin 3'-triphosphate <=> 6-Pyruvoyltetrahydropterin + Triphosphate (R04286, EC 4.2.3.12). Catalysed by 6-pyruvoyltetrahydropterin/6-carboxytetrahydropterin synthase: TVG1150731.
- GTP => 7,8-Dihydroneopterin 2',3'-cyclic phosphate. GTP + H2O <=> 7,8-Dihydroneopterin 2',3'-cyclic phosphate + Formate + Diphosphate (R10348, EC 3.5.4.39). Catalysed by GTP cyclohydrolase IV: TVG1279013.
- Tetrahydrofolate <=> THF-L-glutamate. ATP + Tetrahydrofolate + L-Glutamate <=> ADP + Orthophosphate + THF-L-glutamate (R00942, EC 6.3.2.17). Catalysed by dihydrofolate synthase / folylpolyglutamate synthase: TVG0771612.
- Molybdoenzyme molybdenum cofactor => Guanylyl molybdenum cofactor. Molybdoenzyme molybdenum cofactor + GTP <=> Guanylyl molybdenum cofactor + Diphosphate (R11581, EC 2.7.7.77). Catalysed by molybdenum cofactor guanylyltransferase: TVG1334636.
- THF-polyglutamate <=> THF-polyglutamate. ATP + THF-polyglutamate(n) + L-Glutamate <=> ADP + Orthophosphate + THF-polyglutamate(n+1) (R04241, EC 6.3.2.17). Catalysed by dihydrofolate synthase / folylpolyglutamate synthase: TVG0771612.

The pathway described above: Folate biosynthesis - Thermoplasma volcanium
KEGG pathway tvo00790
Class: Metabolism > Metabolism of cofactors and vitamins

[Modules complete in this genome]
- Molybdenum cofactor biosynthesis, GTP => molybdenum cofactor (M00880)
